Target: Ppargc1b
Organism: Mus musculus (translated from human by orthology)
Identifier: Q8VHJ7
Protein name: Peroxisome proliferator-activated receptor gamma coactivator 1-beta

Regulation collected from pathway and interaction resources:
Akt1 (RAC-alpha serine/threonine-protein kinase) acts on Ppargc1b [HPRD, iPTMnet; PMID 17554339]
Ppargc1a (Peroxisome proliferator-activated receptor gamma coactivator 1-alpha) acts on Ppargc1b [ACSN, KEGG; PMID 18046414]
Signalling regulators without a cited paper, each activates Ppargc1b: Mapk14, Prkag2, Sirt1 [KEGG]
Nrf1 (Nuclear respiratory factor 1) induces transcription of Ppargc1b [ExTRI, KEGG; PMID 17360356, 20561910, 21054343, 22586274]
Creb1 (Cyclic AMP-responsive element-binding protein 1) induces transcription of Ppargc1b [ExTRI, GEREDB, NTNU.Curated; PMID 19252502, 23300015]
Foxo1 (Forkhead box protein O1) induces transcription of Ppargc1b [GEREDB, NTNU.Curated; PMID 16997836, 18162510]
Ar (Androgen receptor) regulates transcription of Ppargc1b [HTRIdb; PMID 20610535]
Nfe2l1 (Endoplasmic reticulum membrane sensor NFE2L1) induces transcription of Ppargc1b [ExTRI, NTNU.Curated; PMID 22586274]
Phosphorylation at Ser570 by Akt1 [HPRD, KEA; PMID 17554339]
Binding partners, no direction known: Atf2 [KEGG]; Atf4 [KEGG]; Crtc2 [KEGG]; Esr1 [BioGRID, HINT, HPRD, Lit-BM-17; PMID 11854298, 17631495]; Esrrg [HINT, HPRD, IntAct; PMID 33961781, 12470660, 20211142]; Hnf4a [HPRD, SPIKE; PMID 11733490]; Slc2a4 [KEGG]; Tfam [KEGG]; Ucp1 [KEGG]